MapMan bin: Amino acid metabolism > biosynthesis > pyruvate family > pyruvate-derived amino acids
Species: Selaginella moellendorffii
Database: MapMan bin assignment (PLAZA 5.0)
Identifier: 4.1.3.2
Parent bin: Amino acid metabolism > biosynthesis > pyruvate family
Child terms with annotated genes: Amino acid metabolism > biosynthesis > pyruvate family > pyruvate-derived amino acids > acetolactate synthase complex (3); Amino acid metabolism > biosynthesis > pyruvate family > pyruvate-derived amino acids > ketol-acid reductoisomerase (1); Amino acid metabolism > biosynthesis > pyruvate family > pyruvate-derived amino acids > dihydroxy-acid dehydratase (2); Amino acid metabolism > biosynthesis > pyruvate family > pyruvate-derived amino acids > valine/leucine/isoleucine aminotransferase (4); Amino acid metabolism > biosynthesis > pyruvate family > pyruvate-derived amino acids > leucine (5)

Amino acid metabolism > biosynthesis > pyruvate family > pyruvate-derived amino acids > acetolactate synthase complex (3):
SMO169G0200, SMO298G0030, SMO118G0217

Amino acid metabolism > biosynthesis > pyruvate family > pyruvate-derived amino acids > ketol-acid reductoisomerase (1):
SMO304G0118

Amino acid metabolism > biosynthesis > pyruvate family > pyruvate-derived amino acids > dihydroxy-acid dehydratase (2):
- SMO361G0245
- SMO361G0819

Amino acid metabolism > biosynthesis > pyruvate family > pyruvate-derived amino acids > valine/leucine/isoleucine aminotransferase (4):
- SMO301G0008
- SMO306G0037
- SMO270G0088
- SMO367G1060

Amino acid metabolism > biosynthesis > pyruvate family > pyruvate-derived amino acids > leucine (5):
- SMO200G0184
- SMO201G0043
- SMO235G0067
- SMO274G0039
- SMO347G0250
